Organism: Chaetops frenatus. Proteins placed by automatic annotation (unreviewed entries).

Other members. Genes: Pts (CHAFRE_R07307, A0A7L3EPY2)

Pathway: tetrahydrobiopterin biosynthesis (cofactor biosynthesis) in Chaetops frenatus.
